A KEGG organism pathway
Organism: Caulobacter segnis (Prokaryotes > Bacteria > Alphaproteobacteria > Caulobacter)
The steps and any description are KEGG's general ones. This genome's genes are matched to them by orthology.

Reactions:
* L-Methionine => S-Adenosyl-L-methionine. Orthophosphate + Diphosphate + S-Adenosyl-L-methionine <=> ATP + L-Methionine + H2O (R00177, EC 2.5.1.6). Catalysed by S-adenosylmethionine synthetase: Cseg_0024.
* cis-beta-D-Glucosyl-2-hydroxycinnamate => cis-2-Hydroxycinnamate. cis-beta-D-Glucosyl-2-hydroxycinnamate + H2O <=> cis-2-Hydroxycinnamate + D-Glucose (R04998, EC 3.2.1.21). Catalysed by beta-glucosidase: Cseg_1234, Cseg_1765, Cseg_2004, Cseg_2441, Cseg_2442, Cseg_3542, Cseg_3736; beta-glucosidase: Cseg_1284.
* 3-Dehydroshikimate => 3,5-Dehydroshikimate. 3-Dehydroshikimate + NADP+ <=> 3,5-Dehydroshikimate + NADPH + H+ (R12885, EC 1.1.1.25). Catalysed by shikimate dehydrogenase: Cseg_4222.

Compounds on the reference map, across all species:
S-Adenosyl-L-methionine; Acetyl-CoA; Oxaloacetate; L-Aspartate; L-Methionine; Phosphoenolpyruvate; L-Tryptophan; L-Phenylalanine; L-Tyrosine; Malonyl-CoA; Anthranilate; Agmatine; p-Coumaroyl-CoA; Chorismate; Prephenate; Caffeoyl-CoA; Geranylgeranyl diphosphate; Feruloyl-CoA; trans-Cinnamate; trans,trans-Farnesyl diphosphate; Indole; Shikimate; Coniferyl alcohol; Squalene; Bergaptol; Xanthotoxol; (S)-2,3-Epoxysqualene; 1-O-Galloyl-beta-D-glucose; 3-(2-Hydroxyphenyl)propanoate; Gallate; Scopolin; Bergapten; Scopoletin; trans-2-Hydroxycinnamate; Xanthotoxin; Isopimpinellin; Dihydrocoumarin; 3-Dehydroshikimate; 5-Hydroxyxanthotoxin; Indoleglycerol phosphate; p-Coumaroylagmatine; Pentagalloylglucose; DIMBOA-glucoside; trans-beta-D-Glucosyl-2-hydroxycinnamate; Nicotianamine; (+)-Pinoresinol; cis-2-Hydroxycinnamate; cis-beta-D-Glucosyl-2-hydroxycinnamate; Coumarin; Zeaxanthin; Dronabinol; Cannabidiol; Gramine; Hordatine A; Hordatine B; Crocetin; Crocin; beta-Amyrin; Echinocystic acid; Ginsenoside Rg1; Quillaic acid; Angelicin; Esculetin; Fraxetin; Marmesin; Psoralen; Scoparone; Umbelliferone; Deoxypodophyllotoxin; Dihydroanhydropodorhizol; Lariciresinol; Matairesinol; Cannabidiolic acid; Podophyllotoxin; 3-Hydroxyindolin-2-one; Indolin-2-one; 2'-Deoxymugineic acid; 3''-Deamino-3''-oxonicotianamine; Mugineic acid; 3-Epihydroxymugineic acid; 3-Epihydroxy-2'-deoxymugineic acid; HBOA; DIBOA; DIBOA-glucoside; Picrocrocin; Safranal; Oleanolic acid; trans-Crocetin (beta-D-glucosyl) (beta-D-gentibiosyl) ester; TRIBOA-glucoside; Isoscopoletin; Osthenol; Demethylsuberosin; Secoisolariciresinol; Feruloylagmatine; (+)-Columbianetin; Crocetin dialdehyde; (3S)-3-Hydroxycyclocitral; Dammarenediol-II; beta-D-Glucosyl crocetin; Bis(beta-D-glucosyl) crocetin; beta-D-Gentiobiosyl crocetin; Cannabigerolate; 3,5,7-Trioxododecanoyl-CoA; 2,4-Dihydroxy-6-pentylbenzoate; (-)-Lariciresinol; (-)-Pinoresinol; (+)-Secoisolariciresinol; Ginsenoside Rb1; Protopanaxadiol; Protopanaxatriol; Ginsenoside Rd; Ginsenoside Rg3; Ginsenoside F2; Ginsenoside F1; beta-Citraurin; Bursehernin; (-)-5'-Demethylyatein; Pluviatolide; 6-Hydroxyferuloyl-CoA; 3-(Aminomethyl)indole; (1H-Indol-3-yl)-N-methylmethanamine; Delta9-Tetrahydrocannabinolate; Sideretin; 2,4-Dihydroxycinnamoyl-CoA; Ginsenoside C-K; (20S)-Ginsenoside Rh2; Ginsenoside Rh1; Bergamottin; Epoxybergamottin; 6',7'-Dihydroxybergamottin; 3,5-Dehydroshikimate; 5,8-Dihydroxypsoralen; 8-Hydroxybergapten; 6,7,8-Trihydroxycoumarin; Quillaic acid 3-O-beta-D-glucuronide; Quillaic acid 3-O-beta-D-galactosyl-1,2-beta-D-glucuronide; Quillaic acid 3-O-beta-D-xylosyl-1,3-(beta-D-galactosyl-1,2)-beta-D-glucuronide; Quillaic acid 3-O-alpha-L-rhamnosyl-1,3-(beta-D-galactosyl-1,2)-beta-D-glucuronide; Quillaic acid 3-O-beta-D-xylosyl-1,3-(beta-D-galactosyl-1,2)-beta-D-glucuronide-28-O-beta-D-fucoside; Quillaic acid 3-O-alpha-L-rhamnosyl-1,3-(beta-D-galactosyl-1,2)-beta-D-glucuronide-28-O-beta-D-fucoside; Quillaic acid 3-O-beta-D-xylosyl-1,3-(beta-D-galactosyl-1,2)-beta-D-glucuronide-28-O-alpha-L-rhamnosyl-1,2-beta-D-fucoside; Quillaic acid 3-O-alpha-L-rhamnosyl-1,3-(beta-D-galactosyl-1,2)-beta-D-glucuronide-28-O-alpha-L-rhamnosyl-1,2-beta-D-fucoside; Quillaic acid 3-O-beta-D-xylosyl-1,3-(beta-D-galactosyl-1,2)-beta-D-glucuronide-28-O-beta-D-xylosyl-1,4-alpha-L-rhamnosyl-1,2-beta-D-fucoside; Quillaic acid 3-O-alpha-L-rhamnosyl-1,3-(beta-D-galactosyl-1,2)-beta-D-glucuronide-28-O-beta-D-xylosyl-1,4-alpha-L-rhamnosyl-1,2-beta-D-fucoside; Quillaic acid 3-O-beta-D-xylosyl-1,3-(beta-D-galactosyl-1,2)-beta-D-glucuronide-28-O-beta-D-xylosyl-1,3-beta-D-xylosyl-1,4-alpha-L-rhamnosyl-1,2-beta-D-fucoside; Quillaic acid 3-O-alpha-L-rhamnosyl-1,3-(beta-D-galactosyl-1,2)-beta-D-glucuronide-28-O-beta-D-xylosyl-1,3-beta-D-xylosyl-1,4-alpha-L-rhamnosyl-1,2-beta-D-fucoside; Quillaic acid 3-O-beta-D-xylosyl-1,3-(beta-D-galactosyl-1,2)-beta-D-glucuronide-28-O-beta-D-apiosyl-1,3-beta-D-xylosyl-1,4-alpha-L-rhamnosyl-1,2-beta-D-fucoside; Quillaic acid 3-O-alpha-L-rhamnosyl-1,3-(beta-D-galactosyl-1,2)-beta-D-glucuronide-28-O-beta-D-apiosyl-1,3-beta-D-xylosyl-1,4-alpha-L-rhamnosyl-1,2-beta-D-fucoside; Quillaic acid 3-O-beta-D-xylosyl-1,3-(beta-D-galactosyl-1,2)-beta-D-glucuronide 28-O-beta-D-apiosyl-1,3-beta-D-xylosyl-1,4-(beta-D-glucosyl-1,3)-alpha-L-rhamnosyl-1,2-(alpha-L-rhamnosyl-1,3)-4-O-acetyl-beta-D-fucoside

The pathway described above: Biosynthesis of various plant secondary metabolites - Caulobacter segnis
KEGG pathway cse00999
Class: Metabolism > Biosynthesis of other secondary metabolites

Related pathways:
* Glycolysis / Gluconeogenesis; Citrate cycle (TCA cycle); Cysteine and methionine metabolism; Phenylalanine, tyrosine and tryptophan biosynthesis; Terpenoid backbone biosynthesis
